phospholipid desaturation

Organism: Oryza glaberrima
Source: OglaberrimaCyc enzyme list, placed on PMN pathways by enzyme name (computationally predicted pathway/genome database)

Identifier: PWY-762
Synonyms: fatty acid desaturation; polyunsaturated phospholipid biosynthesis
Pathway class: Phospholipid Biosynthesis
Evidence in the reference record: experimental
References: PMID 10677432

Summary (from the reference record of this pathway):
Fatty acids constitute a major component of plant membranes in the form of glycerolipids, mainly phosphoglycerolipids and glycosylglycerolipids. The majority of them have C16 or C18 carbon chains and are attached to the sn-1 and sn-2 positions of the glycerol backbone. In Arabidopsis, the major fatty acids are C16:0, C16:1, C16:2, C16:3, C18:1, C18:2, and C18:3. Unsaturated fatty acids are significant to membrane functions such as photosynthesis and cold tolerance. C16:3 and C18:3 together make up more than 90% of the fatty acid content of monogalactosyldiacylglycerol (MGDG), a major glycosylglycerolipid of leaf chloroplast membranes. C18:1 is desaturated from C18:0 in the form of stearoyl-ACP (oleate biosynthesis I (plants)) and is subsequently incorporated into glycerolipids. The rest of the unsaturated fatty acids, C16:1, C16:2, C16:3, C18:2 and C18:3, on the other hand, are desaturated from C16:0 or C18:1 after C16:0 and C18:1 are incorporated into glycerolipids. These latter desaturation processes are catalyzed by membrane-bound fatty acid desaturases, and occur in chloroplasts and ER. Fatty acid desaturation is best studied in Arabidopsis using desaturase mutants. The desaturation of phosphatidylglycerol occurs in the chloroplast, and the desaturation of phosphatidylcholine occurs in the ER. Note that desaturation occurs on both sn-1 and sn-2 acyl chains, and that the order of the desaturation steps on one chain versus the other is not known. Here, all the possible steps are presented.

Reactions in order:
1. 1-oleoyl-2-oleoyl-phosphatidylcholine + dioxygen + 2 ferrocytochrome b5 + 2 H+ => 1-linoleoyl-2-oleoyl-phosphatidylcholine + 2 H2O + 2 ferricytochrome b5 (EC 1.14.19.22; RXN-8320)
   no enzyme is linked to this step in the database
2. 1-linoleoyl-2-oleoyl-phosphatidylcholine + dioxygen + 2 ferrocytochrome b5 + 2 H+ => 1-α-linolenoyl-2-oleoyl-phosphatidylcholine + 2 H2O + 2 ferricytochrome b5 (EC 1.14.19.25; RXN-8321)
   no enzyme is linked to this step in the database
3. 1-α-linolenoyl-2-oleoyl-phosphatidylcholine + dioxygen + 2 ferrocytochrome b5 + 2 H+ => 1-α-linolenoyl-2-linoleoyl-phosphatidylcholine + 2 H2O + 2 ferricytochrome b5 (EC 1.14.19.22; RXN-8330)
   no enzyme is linked to this step in the database
4. 1-oleoyl-2-oleoyl-phosphatidylcholine + dioxygen + 2 ferrocytochrome b5 + 2 H+ => 1-oleoyl-2-linoleoyl-phosphatidylcholine + 2 H2O + 2 ferricytochrome b5 (EC 1.14.19.22; RXN-8327)
   no enzyme is linked to this step in the database
5. 1-oleoyl-2-linoleoyl-phosphatidylcholine + dioxygen + 2 ferrocytochrome b5 + 2 H+ => 1-linoleoyl-2-linoleoyl-phosphatidylcholine + 2 H2O + 2 ferricytochrome b5 (EC 1.14.19.22; RXN-8322)
   no enzyme is linked to this step in the database
6. 1-linoleoyl-2-linoleoyl-phosphatidylcholine + dioxygen + 2 ferrocytochrome b5 + 2 H+ => 1-α-linolenoyl-2-linoleoyl-phosphatidylcholine + 2 H2O + 2 ferricytochrome b5 (EC 1.14.19.25; RXN-8323)
   no enzyme is linked to this step in the database
7. 1-α-linolenoyl-2-linoleoyl-phosphatidylcholine + dioxygen + 2 ferrocytochrome b5 + 2 H+ => 1-α-linolenoyl-2-α-linolenoyl-phosphatidylcholine + 2 H2O + 2 ferricytochrome b5 (EC 1.14.19.25; RXN-8331)
   no enzyme is linked to this step in the database
   follows step 3
8. 1-oleoyl-2-linoleoyl-phosphatidylcholine + dioxygen + 2 ferrocytochrome b5 + 2 H+ => 1-oleoyl-2-α-linolenoyl-phosphatidylcholine + 2 H2O + 2 ferricytochrome b5 (EC 1.14.19.25; RXN-8326)
   no enzyme is linked to this step in the database
   follows step 4
9. 1-oleoyl-2-α-linolenoyl-phosphatidylcholine + dioxygen + 2 ferrocytochrome b5 + 2 H+ => 1-linoleoyl-2-α-linolenoyl-phosphatidylcholine + 2 H2O + 2 ferricytochrome b5 (EC 1.14.19.22; RXN-8324)
   no enzyme is linked to this step in the database
10. 1-linoleoyl-2-oleoyl-phosphatidylcholine + dioxygen + 2 ferrocytochrome b5 + 2 H+ => 1-linoleoyl-2-linoleoyl-phosphatidylcholine + 2 H2O + 2 ferricytochrome b5 (EC 1.14.19.22; RXN-8328)
   no enzyme is linked to this step in the database
   follows step 1
11. 1-linoleoyl-2-linoleoyl-phosphatidylcholine + dioxygen + 2 ferrocytochrome b5 + 2 H+ => 1-linoleoyl-2-α-linolenoyl-phosphatidylcholine + 2 H2O + 2 ferricytochrome b5 (EC 1.14.19.25; RXN-8329)
   no enzyme is linked to this step in the database
   follows step 5
12. 1-linoleoyl-2-α-linolenoyl-phosphatidylcholine + dioxygen + 2 ferrocytochrome b5 + 2 H+ => 1-α-linolenoyl-2-α-linolenoyl-phosphatidylcholine + 2 H2O + 2 ferricytochrome b5 (EC 1.14.19.25; RXN-8325)
   no enzyme is linked to this step in the database
   follows step 9
13. 1-oleoyl-2-palmitoyl-phosphatidylglycerol + dioxygen + 2 reduced ferredoxin [iron-sulfur] cluster + 2 H+ => 1-linoleoyl-2-palmitoyl-phosphatidylglycerol + 2 H2O + 2 oxidized ferredoxin [iron-sulfur] cluster (EC 1.14.19.23; RXN-8316)
   enzyme: 1-18:1-2-16:0-phosphatidylglycerol desaturase, encoded by ORGLA08G0043000
14. 1-linoleoyl-2-palmitoyl-phosphatidylglycerol + dioxygen + 2 reduced ferredoxin [iron-sulfur] cluster + 2 H+ => 1-α-linolenoyl-2-palmitoyl-phosphatidylglycerol + 2 H2O + 2 oxidized ferredoxin [iron-sulfur] cluster (EC 1.14.19.35; RXN-8317)
   enzyme: 1-18:2-2-16:0-phosphatidylglycerol desaturase, encoded by ORGLA08G0043000
15. 1-α-linolenoyl-2-palmitoyl-phosphatidylglycerol + dioxygen + 2 reduced ferredoxin [iron-sulfur] cluster + 2 H+ => 1-α-linolenoyl-2-(3E)-hexadecenoyl-phosphatidylglycerol + 2 H2O + 2 oxidized ferredoxin [iron-sulfur] cluster (EC 1.14.19.43; RXN-8319)
   enzyme: 1-18:3-2-16:0-phosphatidylglycerol desaturase, encoded by ORGLA08G0043000
16. 1-oleoyl-2-palmitoyl-phosphatidylglycerol + dioxygen + 2 reduced ferredoxin [iron-sulfur] cluster + 2 H+ => 1-oleoyl-2-(3E)-hexadecenoyl-phosphatidylglycerol + 2 H2O + 2 oxidized ferredoxin [iron-sulfur] cluster (EC 1.14.19.43; RXN-1725)
   enzyme: 1-18:1-2-16:0-phosphatidylglycerol desaturase, encoded by ORGLA08G0043000
17. 1-oleoyl-2-(3E)-hexadecenoyl-phosphatidylglycerol + dioxygen + 2 reduced ferredoxin [iron-sulfur] cluster + 2 H+ => 1-linoleoyl-2-(3E)-hexadecenoyl-phosphatidylglycerol + 2 H2O + 2 oxidized ferredoxin [iron-sulfur] cluster (EC 1.14.19.23; RXN-1726)
   no enzyme is linked to this step in the database
18. 1-linoleoyl-2-palmitoyl-phosphatidylglycerol + dioxygen + 2 reduced ferredoxin [iron-sulfur] cluster + 2 H+ => 1-linoleoyl-2-(3E)-hexadecenoyl-phosphatidylglycerol + 2 H2O + 2 oxidized ferredoxin [iron-sulfur] cluster (EC 1.14.19.43; RXN-8318)
   enzyme: 1-18:2-2-16:0-phosphatidylglycerol desaturase, encoded by ORGLA08G0043000
   follows step 13
19. 1-linoleoyl-2-(3E)-hexadecenoyl-phosphatidylglycerol + dioxygen + 2 reduced ferredoxin [iron-sulfur] cluster + 2 H+ => 1-α-linolenoyl-2-(3E)-hexadecenoyl-phosphatidylglycerol + 2 H2O + 2 oxidized ferredoxin [iron-sulfur] cluster (EC 1.14.19.35; RXN-1727)
   no enzyme is linked to this step in the database
   follows step 17
20. 1-palmitoyl-2-oleoyl-phosphatidylcholine + dioxygen + 2 ferrocytochrome b5 + 2 H+ => 1-palmitoyl-2-linoleoyl-phosphatidylcholine + 2 H2O + 2 ferricytochrome b5 (EC 1.14.19.22; RXN-8360)
   no enzyme is linked to this step in the database
21. 1-palmitoyl-2-linoleoyl-phosphatidylcholine + dioxygen + 2 ferrocytochrome b5 + 2 H+ => 1-palmitoyl-2-α-linolenoyl-phosphatidylcholine + 2 H2O + 2 ferricytochrome b5 (EC 1.14.19.25; RXN-8361)
   no enzyme is linked to this step in the database

Genes (1): ORGLA08G0043000
